Pathway: Diterpenoid biosynthesis - Carya illinoinensis (pecan)
KEGG pathway cill00904
Organism: Carya illinoinensis (pecan) (Eukaryotes > Plants > Eudicots > Walnut family)
Genes are placed on KEGG's reference pathway by orthology. The organism may not use every step.
Class: Metabolism > Metabolism of terpenoids and polyketides

[Gibberellin A12 biosynthesis, plants, GAPP => GA12 (module M00927, complete in this genome)]
(1) Geranylgeranyl diphosphate <=> ent-Copalyl diphosphate (R02068, EC 5.5.1.13). Catalysed by ent-copalyl diphosphate synthase: 122315038, 122318277.
(2) ent-Copalyl diphosphate => ent-Kaurene. ent-Copalyl diphosphate <=> ent-Kaurene + Diphosphate (R05092, EC 4.2.3.19). Catalysed by ent-kaurene synthase: 122280447.
(3) ent-Kaurene => Kaur-16-en-18-ol. ent-Kaurene + [Reduced NADPH---hemoprotein reductase] + Oxygen <=> Kaur-16-en-18-ol + [Oxidized NADPH---hemoprotein reductase] + H2O (R06291, EC 1.14.14.86). Catalysed by ent-kaurene oxidase: 122298386.
(4) Kaur-16-en-18-ol => Kaur-16-en-18-al. Kaur-16-en-18-ol + [Reduced NADPH---hemoprotein reductase] + Oxygen <=> Kaur-16-en-18-al + [Oxidized NADPH---hemoprotein reductase] + 2 H2O (R06292, EC 1.14.14.86). Catalysed by ent-kaurene oxidase: 122298386.
(5) Kaur-16-en-18-al => Kaur-16-en-18-oic acid. Kaur-16-en-18-al + [Reduced NADPH---hemoprotein reductase] + Oxygen <=> Kaur-16-en-18-oic acid + [Oxidized NADPH---hemoprotein reductase] + H2O (R06293, EC 1.14.14.86). Catalysed by ent-kaurene oxidase: 122298386.
(6) Kaur-16-en-18-oic acid => ent-7alpha-Hydroxykaur-16-en-19-oic acid. Kaur-16-en-18-oic acid + [Reduced NADPH---hemoprotein reductase] + Oxygen <=> ent-7alpha-Hydroxykaur-16-en-19-oic acid + [Oxidized NADPH---hemoprotein reductase] + H2O (R06294, EC 1.14.14.107). Catalysed by ent-kaurenoic acid monooxygenase: 122274663, 122275386, 122279873, 122280545, 122291578, 122294386.
(7) ent-7alpha-Hydroxykaur-16-en-19-oic acid => Gibberellin A12 aldehyde. ent-7alpha-Hydroxykaur-16-en-19-oic acid + [Reduced NADPH---hemoprotein reductase] + Oxygen <=> Gibberellin A12 aldehyde + [Oxidized NADPH---hemoprotein reductase] + 2 H2O (R06295, EC 1.14.14.107). Catalysed by ent-kaurenoic acid monooxygenase: 122274663, 122275386, 122279873, 122280545, 122291578, 122294386.
(8) Gibberellin A12 aldehyde => Gibberellin A12. Gibberellin A12 aldehyde + [Reduced NADPH---hemoprotein reductase] + Oxygen <=> Gibberellin A12 + [Oxidized NADPH---hemoprotein reductase] + H2O (R06297, EC 1.14.14.107). Catalysed by ent-kaurenoic acid monooxygenase: 122274663, 122275386, 122279873, 122280545, 122291578, 122294386.

[Gibberellin A4/A1 biosynthesis, plants, GA12/GA53 => GA4/GA1 (module M00928, complete in this genome)]
(1) Gibberellin A12 => Gibberellin A15 open lactone. Gibberellin A12 + 2-Oxoglutarate + Oxygen <=> Gibberellin A15 open lactone + Succinate + CO2 (R06322, EC 1.14.11.12). Catalysed by gibberellin-44 dioxygenase: 122297254, 122299774, 122303177, 122303452, 122303531, 122307758, 122307908.
(2) Gibberellin A15 open lactone => Gibberellin A24. Gibberellin A15 open lactone + 2-Oxoglutarate + Oxygen <=> Gibberellin A24 + Succinate + CO2 + H2O (R06323, EC 1.14.11.12). Catalysed by gibberellin-44 dioxygenase: 122297254, 122299774, 122303177, 122303452, 122303531, 122307758, 122307908.
(3) Gibberellin A24 => Gibberellin A9. Gibberellin A24 <=> Gibberellin A9 + CO2 (R06326, EC 1.14.11.12). Catalysed by gibberellin-44 dioxygenase: 122297254, 122299774, 122303177, 122303452, 122303531, 122307758, 122307908.
(4) Gibberellin A9 => Gibberellin A4. Gibberellin A9 + 2-Oxoglutarate + Oxygen <=> Gibberellin A4 + Succinate + CO2 (R06336, EC 1.14.11.15). Catalysed by gibberellin 3beta-dioxygenase: 122301087, 122303366, 122305068, 122317494.
(5) New starting compound: Gibberellin A53 => Gibberellin A44 diacid. Gibberellin A53 + 2-Oxoglutarate + Oxygen <=> Gibberellin A44 diacid + Succinate + CO2 (R05097, EC 1.14.11.12). Catalysed by gibberellin-44 dioxygenase: 122297254, 122299774, 122303177, 122303452, 122303531, 122307758, 122307908.
(6) Gibberellin A44 diacid => Gibberellin A19. Gibberellin A44 diacid + 2-Oxoglutarate + Oxygen <=> Gibberellin A19 + Succinate + CO2 + H2O (R03806, EC 1.14.11.12). Catalysed by gibberellin-44 dioxygenase: 122297254, 122299774, 122303177, 122303452, 122303531, 122307758, 122307908.
(7) Gibberellin A19 => Gibberellin A20. Gibberellin A19 + 2 2-Oxoglutarate + 2 Oxygen <=> Gibberellin A20 + 3 CO2 + 2 Succinate + H2O (R03807, EC 1.14.11.12). Catalysed by gibberellin-44 dioxygenase: 122297254, 122299774, 122303177, 122303452, 122303531, 122307758, 122307908.
(8) Gibberellin A20 => Gibberellin A1. Gibberellin A20 + 2-Oxoglutarate + Oxygen <=> Gibberellin A1 + Succinate + CO2 (R03009, EC 1.14.11.15). Catalysed by gibberellin 3beta-dioxygenase: 122301087, 122303366, 122305068, 122317494.

[Further reactions]
  Geranylgeranyl diphosphate <=> (E,E)-Geranyllinalool. Geranylgeranyl diphosphate + H2O <=> (E,E)-Geranyllinalool + Diphosphate (R10533, EC 4.2.3.144). Catalysed by geranyllinalool synthase: 122275634, 122277255.
  (E,E)-Geranyllinalool <=> (E,E)-4,8,12-Trimethyltrideca-1,3,7,11-tetraene. (E,E)-Geranyllinalool + [Reduced NADPH---hemoprotein reductase] + Oxygen <=> (E,E)-4,8,12-Trimethyltrideca-1,3,7,11-tetraene + But-3-en-2-one + [Oxidized NADPH---hemoprotein reductase] + 2 H2O (R10562, EC 1.14.14.58). Catalysed by trimethyltridecatetraene/dimethylnonatriene synthase: 122292470, 122293280.
  ent-7alpha-Hydroxykaur-16-en-19-oic acid => 6beta,7beta-Dihydroxykaurenoic acid. ent-7alpha-Hydroxykaur-16-en-19-oic acid + [Reduced NADPH---hemoprotein reductase] + Oxygen <=> 6beta,7beta-Dihydroxykaurenoic acid + [Oxidized NADPH---hemoprotein reductase] + H2O (R06296, EC 1.14.14.107). Catalysed by ent-kaurenoic acid monooxygenase: 122274663, 122275386, 122279873, 122280545, 122291578, 122294386.
  Gibberellin A4 => Gibberellin A34. Gibberellin A4 + 2-Oxoglutarate + Oxygen <=> Gibberellin A34 + Succinate + CO2 (R06338, EC 1.14.11.13). Catalysed by gibberellin 2beta-dioxygenase: 122274140, 122275244, 122275444, 122278192, 122279699, 122280590, 122281932, 122288948, 122292989, 122293408, 122300340, 122311314, 122315304, 122317522.
  Gibberellin A34 <=> Gibberellin A34-catabolite (R06342, EC 1.14.11.13). Catalysed by gibberellin 2beta-dioxygenase: 122274140, 122275244, 122275444, 122278192, 122279699, 122280590, 122281932, 122288948, 122292989, 122293408, 122300340, 122311314, 122315304, 122317522.
  Gibberellin A1 => Gibberellin A8. Gibberellin A1 + 2-Oxoglutarate + Oxygen <=> Gibberellin A8 + Succinate + CO2 (R03008, EC 1.14.11.13). Catalysed by gibberellin 2beta-dioxygenase: 122274140, 122275244, 122275444, 122278192, 122279699, 122280590, 122281932, 122288948, 122292989, 122293408, 122300340, 122311314, 122315304, 122317522.
  Gibberellin A8 <=> Gibberellin A8-catabolite (R06345, EC 1.14.11.13). Catalysed by gibberellin 2beta-dioxygenase: 122274140, 122275244, 122275444, 122278192, 122279699, 122280590, 122281932, 122288948, 122292989, 122293408, 122300340, 122311314, 122315304, 122317522.
  Gibberellin A20 => Gibberellin A29. Gibberellin A20 + 2-Oxoglutarate + Oxygen <=> Gibberellin A29 + Succinate + CO2 (R03809, EC 1.14.11.13). Catalysed by gibberellin 2beta-dioxygenase: 122274140, 122275244, 122275444, 122278192, 122279699, 122280590, 122281932, 122288948, 122292989, 122293408, 122300340, 122311314, 122315304, 122317522.
  Gibberellin A29 <=> Gibberellin A29-catabolite (R06344, EC 1.14.11.13). Catalysed by gibberellin 2beta-dioxygenase: 122274140, 122275244, 122275444, 122278192, 122279699, 122280590, 122281932, 122288948, 122292989, 122293408, 122300340, 122311314, 122315304, 122317522.
  Gibberellin A9 => Gibberellin A51. Gibberellin A9 + 2-Oxoglutarate + Oxygen <=> Gibberellin A51 + Succinate + CO2 (R06337, EC 1.14.11.13). Catalysed by gibberellin 2beta-dioxygenase: 122274140, 122275244, 122275444, 122278192, 122279699, 122280590, 122281932, 122288948, 122292989, 122293408, 122300340, 122311314, 122315304, 122317522.
  Gibberellin A51 <=> Gibberellin A51-catabolite (R06343, EC 1.14.11.13). Catalysed by gibberellin 2beta-dioxygenase: 122274140, 122275244, 122275444, 122278192, 122279699, 122280590, 122281932, 122288948, 122292989, 122293408, 122300340, 122311314, 122315304, 122317522.

[Compounds on the reference map, across all species]
L-Phenylalanine; Geranylgeranyl diphosphate; Gibberellin A1; Casbene; Gibberellin A3; Gibberellin A19; Gibberellin A20; Gibberellin A8; Pimaradiene; Abietate; Aphidicolin; ent-Copalyl diphosphate; ent-Kaurene; Aconitine; Veatchine; Gibberellin A12 aldehyde; Gibberellin A53; Gibberellin A44 diacid; Gibberellin A29; Paclitaxel; Ginkgolide A; Ferruginol; Geranylgeraniol; Isopimaric acid; Pisiferic acid; Sclareol; Stevioside; 10-Deacetylbaccatin III; Gibberellin A14 aldehyde; Gibberellin A51-catabolite; Gibberellin A29-catabolite; Gibberellin A12; Gibberellin A14; Gibberellin A37 open lactone; Gibberellin A15 open lactone; Gibberellin A24; Gibberellin A36; Gibberellin A9; Gibberellin A4; Gibberellin A51; 2,3-Dehydro-gibberellin A9; Gibberellin A7; Gibberellin A34; Gibberellin A34-catabolite; Gibberellin A8-catabolite; Gibberellin A5; Kaur-16-en-18-ol; Kaur-16-en-18-al; Kaur-16-en-18-oic acid; ent-7alpha-Hydroxykaur-16-en-19-oic acid; 6beta,7beta-Dihydroxykaurenoic acid; (+)-Sandaracopimaradiene; (-)-Abietadiene; Levopimaradiene; Neoabietadiene; Palustradiene; Abietinol; Levopimarinol; Neoabietinol; Neoabietal; Levopimarinal; Abietal; Levopimaric acid; Neoabietic acid; Aphidicolan-16beta-ol; Cembrene; Taxa-4(5),11(12)-diene; Taxa-4(20),11(12)-dien-5alpha-ol; Taxa-4(20),11(12)-dien-5alpha-yl acetate; Taxa-4(20),11(12)-dien-5alpha-acetoxy-10beta-ol; Baccatin III; Copalyl diphosphate; 9alpha-Copalyl diphosphate; Gibberellin A53 aldehyde; Palustric acid; Plaunotol; 3'-N-Debenzoyl-2'-deoxytaxol; 3'-N-Debenzoyltaxol; beta-Phenylalanoyl-CoA; Momilactone A; 3beta-Hydroxy-9beta-pimara-7,15-diene-19,6beta-olide; Isopimara-7,15-diene; Palustradienol; Palustradienal; Isopimaradienol; Isopimaradienal; Stemar-13-ene; Stemod-13(17)-ene; 9beta-Pimara-7,15-diene; ent-Cassa-12,15-diene; ent-Pimara-8(14),15-diene; Fusicocca-2,10(14)-diene; Phyllocladan-16alpha-ol; ent-Isokaurene; ent-2alpha-Hydroxyisokaurene; 9beta-Pimara-7,15-dien-19-oate; ent-11beta-Hydroxycassa-12,15-diene; 10beta,14beta-Dihydroxytaxa-4(20),11-dien-5alpha-yl acetate; (13E)-Labda-7,13-dien-15-ol; (12E)-9alpha-Labda-8(17),12,14-triene; syn-Stemoden-19-oate; Copal-8-ol diphosphate; cis-Abienol; L-beta-Phenylalanine; (E,E)-Geranyllinalool; (E,E)-4,8,12-Trimethyltrideca-1,3,7,11-tetraene; Miltiradiene; Abieta-8,11,13-triene; ent-Sandaracopimaradien-3beta-ol; Oryzalexin E; Oryzalexin D; ent-8alpha-Hydroxylabd-13-en-15-yl diphosphate; Nezukol; ent-13-epi-Manoyl oxide; (-)-Kolavenyl diphosphate; 11-Hydroxyferruginol; Carnosic acid; Salviol; Sugiol; 11-Hydroxysugiol; 11,20-Dihydroxysugiol; 9beta-Pimara-7,15-diene-3beta-ol; ent-3beta-Hydroxycassa-12,15-dien-2-one; 11,20-Dihydroxyferruginol; ent-2alpha,3alpha-Dihydroxyisokaurene; 5,20-Epoxytaxa-11-en-4alpha-yl acetate; 10-Deacetyl-1-deoxybaccatin III; 5,20-Epoxy-9alpha-hydroxytaxa-11-en-4alpha-yl acetate; 5,20-Epoxy-9-oxotaxa-11-en-4alpha-yl acetate

[Modules complete in this genome]
  Gibberellin A12 biosynthesis, plants, GAPP => GA12 (M00927)
  Gibberellin A4/A1 biosynthesis, plants, GA12/GA53 => GA4/GA1 (M00928)

[Related pathways]
  Phenylalanine, tyrosine and tryptophan biosynthesis; Terpenoid backbone biosynthesis
